# Protein translocation > chloroplast > thylakoid membrane Tat translocation system > component Tha4

Organism: Panicum hallii
Source: MapMan bin assignment (PLAZA 5.0)

Genes assigned to this bin (1):
- Pahal.9G160100

Identifier: 23.1.6.2
Parent bin: Protein translocation > chloroplast > thylakoid membrane Tat translocation system
